Regulon: C.cajan_48179 targets
Species: Cajanus cajan
Database: PlantRegMap
Method: promoter motif matches that lie in conserved elements or pass the FunTFBS conservation filter

Targets with a functional binding site (FunTFBS) (89):
C.cajan_06568, C.cajan_41545, C.cajan_12149, C.cajan_03190, C.cajan_36252, C.cajan_36484, C.cajan_39838, C.cajan_41100, C.cajan_38235, C.cajan_16059, C.cajan_29126, C.cajan_40521, C.cajan_10171, C.cajan_06130, C.cajan_37580, C.cajan_07772, C.cajan_38819, C.cajan_25026, C.cajan_27182, C.cajan_40455, C.cajan_35527, C.cajan_35319, C.cajan_32876, C.cajan_21611, C.cajan_35154,
C.cajan_15214, C.cajan_15751, C.cajan_15457, C.cajan_33768, C.cajan_06944, C.cajan_22778, C.cajan_22497, C.cajan_12886, C.cajan_01728, C.cajan_37496, C.cajan_32820, C.cajan_27920, C.cajan_33966, C.cajan_09291, C.cajan_39766, C.cajan_37267, C.cajan_47362, C.cajan_06650, C.cajan_18893, C.cajan_10524, C.cajan_03652, C.cajan_06309, C.cajan_28994, C.cajan_08626, C.cajan_31325,
C.cajan_39839, C.cajan_13392, C.cajan_15744, C.cajan_03382, C.cajan_46447, C.cajan_41138, C.cajan_20593, C.cajan_33414, C.cajan_16824, C.cajan_27202, C.cajan_07408, C.cajan_12217, C.cajan_13785, C.cajan_36043, C.cajan_32365, C.cajan_12003, C.cajan_01046, C.cajan_31906, C.cajan_01897, C.cajan_24407, C.cajan_30524, C.cajan_29453, C.cajan_26546, C.cajan_07017, C.cajan_03877,
C.cajan_05768, C.cajan_32836, C.cajan_27049, C.cajan_09178, C.cajan_11860, C.cajan_24816, C.cajan_05799, C.cajan_41327, C.cajan_41383, C.cajan_41076, C.cajan_01532, C.cajan_18689, C.cajan_18575, C.cajan_03210

Targets with a motif in a conserved element (925):
C.cajan_07190, C.cajan_06878, C.cajan_03444, C.cajan_38484, C.cajan_28474, C.cajan_24979, C.cajan_37259, C.cajan_08748, C.cajan_18502, C.cajan_20937, C.cajan_05834, C.cajan_02570, C.cajan_25260, C.cajan_02975, C.cajan_48145, C.cajan_31044, C.cajan_03793, C.cajan_24657, C.cajan_27983, C.cajan_12691, C.cajan_31122, C.cajan_43341, C.cajan_23886, C.cajan_21311, C.cajan_27085,
C.cajan_12750, C.cajan_03318, C.cajan_21348, C.cajan_23882, C.cajan_19800, C.cajan_16883, C.cajan_09380, C.cajan_18875, C.cajan_07261, C.cajan_09784, C.cajan_28061, C.cajan_36846, C.cajan_33622, C.cajan_04484, C.cajan_04123, C.cajan_34053, C.cajan_46260, C.cajan_25675, C.cajan_19805, C.cajan_06017, C.cajan_22990, C.cajan_40120, C.cajan_25670, C.cajan_15556, C.cajan_14590,
C.cajan_33030, C.cajan_17808, C.cajan_02100, C.cajan_01835, C.cajan_17992, C.cajan_15703, C.cajan_07024, C.cajan_06561, C.cajan_38304, C.cajan_28134, C.cajan_29859, C.cajan_19724, C.cajan_13301, C.cajan_35219, C.cajan_15175, C.cajan_18649, C.cajan_01837, C.cajan_07816, C.cajan_07926, C.cajan_06835, C.cajan_36141, C.cajan_26939, C.cajan_44520, C.cajan_17720, C.cajan_19449,
C.cajan_23145, C.cajan_31666, C.cajan_41750, C.cajan_18577, C.cajan_22736, C.cajan_26482, C.cajan_05175, C.cajan_13031, C.cajan_19427, C.cajan_16542, C.cajan_07675, C.cajan_24037, C.cajan_29532, C.cajan_22891, C.cajan_16548, C.cajan_20158, C.cajan_23790, C.cajan_15493, C.cajan_17631, C.cajan_23759, C.cajan_13889, C.cajan_19139, C.cajan_18578, C.cajan_05106, C.cajan_45481,
C.cajan_05617, C.cajan_05447, C.cajan_10200, C.cajan_14254, C.cajan_18686, C.cajan_20891, C.cajan_07287, C.cajan_12516, C.cajan_40643, C.cajan_05337, C.cajan_33868, C.cajan_25025, C.cajan_41097, C.cajan_27880, C.cajan_09709, C.cajan_14646, C.cajan_19591, C.cajan_01677, C.cajan_10186, C.cajan_00590, C.cajan_09805, C.cajan_26663, C.cajan_04714, C.cajan_20145, C.cajan_18191,
C.cajan_30261, C.cajan_01718, C.cajan_04550, C.cajan_26579, C.cajan_25264, C.cajan_45332, C.cajan_12105, C.cajan_38189, C.cajan_28313, C.cajan_30522, C.cajan_30509, C.cajan_11375, C.cajan_12564, C.cajan_08278, C.cajan_39356, C.cajan_34505, C.cajan_20562, C.cajan_12625, C.cajan_17657, C.cajan_13987, C.cajan_07714, C.cajan_37540, C.cajan_20118, C.cajan_01974, C.cajan_13438,
C.cajan_01043, C.cajan_36091, C.cajan_06524, C.cajan_08084, C.cajan_31754, C.cajan_01828, C.cajan_01927, C.cajan_18215, C.cajan_14697, C.cajan_18853, C.cajan_14643, C.cajan_38693, C.cajan_44560, C.cajan_01050, C.cajan_27472, C.cajan_37116, C.cajan_09557, C.cajan_10986, C.cajan_31969, C.cajan_21837, C.cajan_22548, C.cajan_12396, C.cajan_13749, C.cajan_19083, C.cajan_32480,
C.cajan_32379, C.cajan_07019, C.cajan_05092, C.cajan_02601, C.cajan_37499, C.cajan_41602, C.cajan_34153, C.cajan_05873, C.cajan_03972, C.cajan_26682, C.cajan_00164, C.cajan_45347, C.cajan_36768, C.cajan_13313, C.cajan_23420, C.cajan_25555, C.cajan_05970, C.cajan_11764, C.cajan_02990, C.cajan_27976, C.cajan_39923, C.cajan_10503, C.cajan_09618, C.cajan_18450, C.cajan_22489,
C.cajan_15091, C.cajan_35784, C.cajan_41230, C.cajan_05621, C.cajan_08948, C.cajan_38241, C.cajan_30351, C.cajan_42907, C.cajan_25459, C.cajan_33687, C.cajan_00372, C.cajan_01352, C.cajan_43169, C.cajan_09891, C.cajan_07189, C.cajan_08495, C.cajan_28759, C.cajan_18558, C.cajan_05314, C.cajan_48146, C.cajan_36142, C.cajan_17425, C.cajan_17214, C.cajan_39746, C.cajan_25410,
C.cajan_38904, C.cajan_46462, C.cajan_00030, C.cajan_08408, C.cajan_23924, C.cajan_26672, C.cajan_27223, C.cajan_24988, C.cajan_27719, C.cajan_16339, C.cajan_10772, C.cajan_13915, C.cajan_29635, C.cajan_32270, C.cajan_28518, C.cajan_11158, C.cajan_23518, C.cajan_26569, C.cajan_16376, C.cajan_34131, C.cajan_07383, C.cajan_15437, C.cajan_41112, C.cajan_00592, C.cajan_07758,
C.cajan_40264, C.cajan_12546, C.cajan_05966, C.cajan_29347, C.cajan_00569, C.cajan_31331, C.cajan_46271, C.cajan_18806, C.cajan_12566, C.cajan_09746, C.cajan_20342, C.cajan_12906, C.cajan_03158, C.cajan_29152, C.cajan_12776, C.cajan_29000, C.cajan_24782, C.cajan_34060, C.cajan_24527, C.cajan_05478, C.cajan_01123, C.cajan_17155, C.cajan_03156, C.cajan_01678, C.cajan_16386,
C.cajan_22430, C.cajan_00793, C.cajan_00317, C.cajan_36144, C.cajan_27337, C.cajan_31080, C.cajan_09600, C.cajan_30005, C.cajan_16049, C.cajan_34550, C.cajan_23341, C.cajan_18554, C.cajan_01673, C.cajan_28635, C.cajan_10956, C.cajan_04372, C.cajan_43382, C.cajan_13136, C.cajan_29457, C.cajan_10078, C.cajan_11930, C.cajan_03951, C.cajan_22211, C.cajan_08205, C.cajan_08183,
C.cajan_23324, C.cajan_00532, C.cajan_42068, C.cajan_30087, C.cajan_29830, C.cajan_13354, C.cajan_43136, C.cajan_27664, C.cajan_24935, C.cajan_10182, C.cajan_29077, C.cajan_00038, C.cajan_36707, C.cajan_11492, C.cajan_10207, C.cajan_42381, C.cajan_01550, C.cajan_35518, C.cajan_14452, C.cajan_29278, C.cajan_28510, C.cajan_16845, C.cajan_21429, C.cajan_05315, C.cajan_28176,
C.cajan_09456, C.cajan_40101, C.cajan_22069, C.cajan_41519, C.cajan_34152, C.cajan_12774, C.cajan_04297, C.cajan_11734, C.cajan_43040, C.cajan_33865, C.cajan_09640, C.cajan_15073, C.cajan_08435, C.cajan_18840, C.cajan_27958, C.cajan_04916, C.cajan_18700, C.cajan_12484, C.cajan_01702, C.cajan_17548, C.cajan_17063, C.cajan_27034, C.cajan_13818, C.cajan_05132, C.cajan_44367,
C.cajan_12759, C.cajan_34178, C.cajan_23450, C.cajan_34436, C.cajan_10007, C.cajan_01657, C.cajan_29558, C.cajan_36376, C.cajan_05865, C.cajan_03089, C.cajan_23947, C.cajan_22112, C.cajan_26292, C.cajan_13721, C.cajan_08737, C.cajan_24714, C.cajan_30166, C.cajan_40068, C.cajan_23242, C.cajan_27989, C.cajan_01638, C.cajan_17215, C.cajan_20520, C.cajan_02618, C.cajan_25871,
C.cajan_14523, C.cajan_00550, C.cajan_24676, C.cajan_02775, C.cajan_18913, C.cajan_23494, C.cajan_23877, C.cajan_36771, C.cajan_11597, C.cajan_33680, C.cajan_40938, C.cajan_15536, C.cajan_01859, C.cajan_07116, C.cajan_18979, C.cajan_01782, C.cajan_46255, C.cajan_26764, C.cajan_02157, C.cajan_36390, C.cajan_08777, C.cajan_37376, C.cajan_04225, C.cajan_44487, C.cajan_15754,
C.cajan_07160, C.cajan_41392, C.cajan_18783, C.cajan_32237, C.cajan_08346, C.cajan_01800, C.cajan_19153, C.cajan_45198, C.cajan_42969, C.cajan_03186, C.cajan_28173, C.cajan_36281, C.cajan_35148, C.cajan_40969, C.cajan_44780, C.cajan_19008, C.cajan_22005, C.cajan_11459, C.cajan_05613, C.cajan_22276, C.cajan_25697, C.cajan_27120, C.cajan_02757, C.cajan_33119, C.cajan_27260,
C.cajan_46614, C.cajan_28444, C.cajan_31201, C.cajan_20544, C.cajan_02680, C.cajan_10152, C.cajan_22402, C.cajan_11042, C.cajan_07390, C.cajan_26802, C.cajan_16854, C.cajan_05826, C.cajan_29525, C.cajan_28734, C.cajan_23918, C.cajan_29079, C.cajan_04272, C.cajan_23960, C.cajan_42614, C.cajan_29149, C.cajan_19400, C.cajan_03388, C.cajan_10114, C.cajan_28729, C.cajan_35072,
C.cajan_39984, C.cajan_15750, C.cajan_47797, C.cajan_03403, C.cajan_21760, C.cajan_30984, C.cajan_02746, C.cajan_10900, C.cajan_21255, C.cajan_06072, C.cajan_21718, C.cajan_27644, C.cajan_13793, C.cajan_25713, C.cajan_05134, C.cajan_11478, C.cajan_22492, C.cajan_28225, C.cajan_04638, C.cajan_01781, C.cajan_35223, C.cajan_21017, C.cajan_25310, C.cajan_10942, C.cajan_28871,
C.cajan_14712, C.cajan_00839, C.cajan_35201, C.cajan_45543, C.cajan_32124, C.cajan_07043, C.cajan_15520, C.cajan_13085, C.cajan_26591, C.cajan_15498, C.cajan_32118, C.cajan_31003, C.cajan_40141, C.cajan_36398, C.cajan_04444, C.cajan_24148, C.cajan_00597, C.cajan_15225, C.cajan_19516, C.cajan_35410, C.cajan_12662, C.cajan_16474, C.cajan_08951, C.cajan_15064, C.cajan_26264,
C.cajan_35218, C.cajan_05708, C.cajan_06260, C.cajan_26303, C.cajan_11581, C.cajan_39157, C.cajan_10501, C.cajan_33325, C.cajan_05624, C.cajan_04493, C.cajan_32175, C.cajan_29060, C.cajan_29502, C.cajan_26506, C.cajan_10204, C.cajan_28835, C.cajan_18566, C.cajan_03059, C.cajan_24332, C.cajan_12295, C.cajan_11204, C.cajan_12251, C.cajan_17592, C.cajan_00305, C.cajan_06666,
C.cajan_09544, C.cajan_21197, C.cajan_23990, C.cajan_40896, C.cajan_30849, C.cajan_19961, C.cajan_08523, C.cajan_22611, C.cajan_24772, C.cajan_14446, C.cajan_39888, C.cajan_14042, C.cajan_18990, C.cajan_23711, C.cajan_45987, C.cajan_25484, C.cajan_07209, C.cajan_24371, C.cajan_26180, C.cajan_20398, C.cajan_12441, C.cajan_14375, C.cajan_34219, C.cajan_01830, C.cajan_19905,
C.cajan_35590, C.cajan_22366, C.cajan_23103, C.cajan_35023, C.cajan_26197, C.cajan_04331, C.cajan_06252, C.cajan_09440, C.cajan_13368, C.cajan_23366, C.cajan_13500, C.cajan_02062, C.cajan_27154, C.cajan_26851, C.cajan_04731, C.cajan_39155, C.cajan_47313, C.cajan_32491, C.cajan_05261, C.cajan_20557, C.cajan_10286, C.cajan_04588, C.cajan_09490, C.cajan_08529, C.cajan_18952,
C.cajan_43350, C.cajan_07036, C.cajan_33212, C.cajan_33924, C.cajan_34717, C.cajan_40168, C.cajan_01858, C.cajan_05732, C.cajan_35508, C.cajan_17832, C.cajan_37348, C.cajan_07256, C.cajan_24033, C.cajan_21588, C.cajan_05572, C.cajan_28840, C.cajan_25333, C.cajan_15286, C.cajan_12390, C.cajan_19869, C.cajan_08943, C.cajan_36126, C.cajan_40895, C.cajan_13462, C.cajan_43116,
C.cajan_17079, C.cajan_38539, C.cajan_12063, C.cajan_40833, C.cajan_01653, C.cajan_27386, C.cajan_03814, C.cajan_23925, C.cajan_30811, C.cajan_08699, C.cajan_33545, C.cajan_28730, C.cajan_31675, C.cajan_22528, C.cajan_09489, C.cajan_14575, C.cajan_35786, C.cajan_38403, C.cajan_08039, C.cajan_04967, C.cajan_18382, C.cajan_24682, C.cajan_12145, C.cajan_16504, C.cajan_07460,
C.cajan_33669, C.cajan_28210, C.cajan_34911, C.cajan_12890, C.cajan_43212, C.cajan_03926, C.cajan_09148, C.cajan_22888, C.cajan_45438, C.cajan_04427, C.cajan_22529, C.cajan_34818, C.cajan_01372, C.cajan_05710, C.cajan_38211, C.cajan_07109, C.cajan_09330, C.cajan_28567, C.cajan_17329, C.cajan_22541, C.cajan_07295, C.cajan_20294, C.cajan_21666, C.cajan_14405, C.cajan_03451,
C.cajan_00198, C.cajan_13395, C.cajan_12585, C.cajan_20519, C.cajan_26948, C.cajan_45314, C.cajan_24313, C.cajan_03978, C.cajan_33462, C.cajan_05620, C.cajan_16538, C.cajan_26556, C.cajan_10599, C.cajan_24832, C.cajan_08071, C.cajan_13162, C.cajan_33682, C.cajan_05662, C.cajan_16073, C.cajan_05982, C.cajan_00411, C.cajan_33373, C.cajan_04052, C.cajan_17624, C.cajan_09106,
C.cajan_10213, C.cajan_29919, C.cajan_12910, C.cajan_06156, C.cajan_16606, C.cajan_34215, C.cajan_13135, C.cajan_20001, C.cajan_37962, C.cajan_36472, C.cajan_30946, C.cajan_32440, C.cajan_40513, C.cajan_26314, C.cajan_42224, C.cajan_16827, C.cajan_22256, C.cajan_40544, C.cajan_43373, C.cajan_45186, C.cajan_32277, C.cajan_00170, C.cajan_23397, C.cajan_06758, C.cajan_39852,
C.cajan_44293, C.cajan_18769, C.cajan_05012, C.cajan_09391, C.cajan_13679, C.cajan_44474, C.cajan_13917, C.cajan_02069, C.cajan_06371, C.cajan_25450, C.cajan_22381, C.cajan_20905, C.cajan_05164, C.cajan_22807, C.cajan_35272, C.cajan_07828, C.cajan_21820, C.cajan_12525, C.cajan_36838, C.cajan_19451, C.cajan_18465, C.cajan_05595, C.cajan_08004, C.cajan_34102, C.cajan_29945,
C.cajan_31740, C.cajan_22212, C.cajan_13853, C.cajan_23199, C.cajan_33311, C.cajan_30095, C.cajan_20817, C.cajan_33869, C.cajan_03939, C.cajan_21880, C.cajan_15764, C.cajan_05722, C.cajan_41970, C.cajan_44547, C.cajan_11535, C.cajan_06032, C.cajan_10674, C.cajan_26266, C.cajan_29117, C.cajan_08354, C.cajan_21310, C.cajan_30904, C.cajan_45241, C.cajan_32765, C.cajan_07307,
C.cajan_17145, C.cajan_33267, C.cajan_37109, C.cajan_33938, C.cajan_16915, C.cajan_16964, C.cajan_36785, C.cajan_04026, C.cajan_45492, C.cajan_11458, C.cajan_36097, C.cajan_19240, C.cajan_26030, C.cajan_02501, C.cajan_09410, C.cajan_27178, C.cajan_33661, C.cajan_21673, C.cajan_07072, C.cajan_33003, C.cajan_18159, C.cajan_40869, C.cajan_11343, C.cajan_05484, C.cajan_13246,
C.cajan_03597, C.cajan_29842, C.cajan_05241, C.cajan_38884, C.cajan_11038, C.cajan_12150, C.cajan_40504, C.cajan_30777, C.cajan_04434, C.cajan_06885, C.cajan_44395, C.cajan_24266, C.cajan_38267, C.cajan_09536, C.cajan_35378, C.cajan_18524, C.cajan_39782, C.cajan_22771, C.cajan_05173, C.cajan_21827, C.cajan_21100, C.cajan_17057, C.cajan_30481, C.cajan_29851, C.cajan_08297,
C.cajan_06962, C.cajan_25433, C.cajan_04470, C.cajan_27944, C.cajan_03769, C.cajan_39104, C.cajan_05040, C.cajan_15416, C.cajan_23813, C.cajan_08807, C.cajan_21667, C.cajan_05404, C.cajan_26326, C.cajan_43818, C.cajan_19484, C.cajan_04259, C.cajan_08051, C.cajan_06425, C.cajan_00161, C.cajan_20351, C.cajan_20922, C.cajan_22784, C.cajan_02360, C.cajan_15346, C.cajan_29899,
C.cajan_02511, C.cajan_47870, C.cajan_32469, C.cajan_22404, C.cajan_15324, C.cajan_32877, C.cajan_18986, C.cajan_06940, C.cajan_16917, C.cajan_32492, C.cajan_08204, C.cajan_39446, C.cajan_35563, C.cajan_13423, C.cajan_23386, C.cajan_38208, C.cajan_01355, C.cajan_36473, C.cajan_07301, C.cajan_28534, C.cajan_36486, C.cajan_44232, C.cajan_05060, C.cajan_15835, C.cajan_23245,
C.cajan_19040, C.cajan_05837, C.cajan_36352, C.cajan_16458, C.cajan_20483, C.cajan_18216, C.cajan_02242, C.cajan_22267, C.cajan_12983, C.cajan_28732, C.cajan_35929, C.cajan_45898, C.cajan_25758, C.cajan_31816, C.cajan_02813, C.cajan_41561, C.cajan_31579, C.cajan_06734, C.cajan_09725, C.cajan_09096, C.cajan_12651, C.cajan_02394, C.cajan_39387, C.cajan_09242, C.cajan_42911,
C.cajan_05321, C.cajan_28025, C.cajan_32046, C.cajan_37710, C.cajan_18078, C.cajan_15996, C.cajan_17111, C.cajan_37754, C.cajan_35372, C.cajan_15638, C.cajan_24309, C.cajan_13271, C.cajan_17670, C.cajan_26587, C.cajan_16749, C.cajan_00040, C.cajan_07964, C.cajan_38392, C.cajan_44313, C.cajan_19916, C.cajan_23536, C.cajan_15755, C.cajan_29215, C.cajan_29711, C.cajan_19165,
C.cajan_31618, C.cajan_22444, C.cajan_00598, C.cajan_11315, C.cajan_18915, C.cajan_10967, C.cajan_23124, C.cajan_40906, C.cajan_28047, C.cajan_46690, C.cajan_10818, C.cajan_34834, C.cajan_03513, C.cajan_28948, C.cajan_22127, C.cajan_11516, C.cajan_03641, C.cajan_01451, C.cajan_07333, C.cajan_13424, C.cajan_29414, C.cajan_10805, C.cajan_05981, C.cajan_00517, C.cajan_02042
